# Clade-specific metabolism > Brassicaceae > glucosinolate biosynthesis > benzenic and indolic core structure

Organism: Erigeron canadensis
Source: MapMan bin assignment (PLAZA 5.0)

Clade-specific metabolism > Brassicaceae > glucosinolate biosynthesis > benzenic and indolic core structure > glutathione S-transferase (1):
- ECA236G3799

Identifier: 30.1.1.6
Parent bin: Clade-specific metabolism > Brassicaceae > glucosinolate biosynthesis
Child terms with annotated genes: Clade-specific metabolism > Brassicaceae > glucosinolate biosynthesis > benzenic and indolic core structure > glutathione S-transferase (1)
